# Degradation of flavonoids - Xanthomonas cucurbitae
KEGG pathway xcz00946
Organism: Xanthomonas cucurbitae (Prokaryotes > Bacteria > other Gammaproteobacteria > Xanthomonas)
Derived from the reference map by orthology, which does not show that the pathway is active here.
Only part of this genome's gene assignments is listed here.
Class: Metabolism > Biosynthesis of other secondary metabolites

Reactions
- Daidzin => Daidzein. Daidzin + H2O <=> Daidzein + beta-D-Glucose (R13051, EC 3.2.1.21). Catalysed by beta-glucosidase: EBN15_13435, EBN15_18135, EBN15_19620.
- Genistin => Genistein. Genistin + H2O <=> Genistein + beta-D-Glucose (R13052, EC 3.2.1.21). Catalysed by beta-glucosidase: EBN15_13435, EBN15_18135, EBN15_19620.
- Isoquercitrin => Quercetin. Isoquercitrin + H2O <=> Quercetin + beta-D-Glucose (R13065, EC 3.2.1.21). Catalysed by beta-glucosidase: EBN15_13435, EBN15_18135, EBN15_19620.
- Naringenin 7-O-beta-D-glucoside => Naringenin. Naringenin 7-O-beta-D-glucoside + H2O <=> Naringenin + beta-D-Glucose (R13081, EC 3.2.1.21). Catalysed by beta-glucosidase: EBN15_13435, EBN15_18135, EBN15_19620.
